Organism: Larkinella insperata LMG22510, genome GCF_026248825.1 (Bacteroidota); 1 of 7 orthologous groups of one pathway present.

- DotG, Type IVB secretion/DNA transfer system protein DotG/IcmE, contains pentapeptide repeats (COG1357): OQ371_RS02800 (WP_265992241.1, 188 aa)
Not found in this genome: DotC (COG6034), DotD (COG6035), DotE (COG6036), DotF (COG6037), DotH (COG6038), DotN (COG6039)

Pathway or system: Type IVB secretion/DNA transfer system.
